D-xylose degradation I

Organism: Zea mays CML69
Source: MaizeGDB_E2P2_CML69 E2P2 pathway table (computationally predicted pathway/genome database)

Identifier: XYLCAT-PWY
Synonyms: D-xylose catabolism
Pathway class: D-xylose Degradation
Linked pathways: D-xylulose 5-phosphate -> pentose phosphate pathway (non-oxidative branch)
Evidence in the reference record: experimental

Steps:
1. α-D-xylopyranose <=> α-D-xylulofuranose (EC 5.3.1.5; XYLISOM-RXN)
   enzyme: xylose isomerase, encoded by Zm00020ab111600, Zm00020ab172230, Zm00020ab254120, Zm00020ab334600, Zm00020ab355490
2. D-xylulose + ATP => H+ + D-xylulose 5-phosphate + ADP (EC 2.7.1.17; XYLULOKIN-RXN)
   enzyme: xylulokinase, encoded by Zm00020ab110420

Genes (6): Zm00020ab111600, Zm00020ab172230, Zm00020ab254120, Zm00020ab334600, Zm00020ab355490, Zm00020ab110420
